Organism: Chlamydomonas incerta. Proteins placed by automatic annotation (unreviewed entries).

Member: 3-oxoacyl-[acyl-carrier-protein] reductase (EC 1.1.1.100). Genes: HXX76_002876 (A0A835W6X1)
  a (3R)-hydroxyacyl-[ACP] + NADP(+) = a 3-oxoacyl-[ACP] + NADPH + H(+) [RHEA:17397]
Member: very-long-chain (3R)-3-hydroxyacyl-CoA dehydratase (EC 4.2.1.134). Genes: HXX76_004498 (A0A835TIQ8), HXX76_002971 (A0A835TLP0)
  a very-long-chain (3R)-3-hydroxyacyl-CoA = a very-long-chain (2E)-enoyl-CoA + H2O [RHEA:45812]
Other members. Genes: HXX76_005591 (A0A835T2X5), HXX76_005456 (A0A835T6D8), HXX76_003863 (A0A835W6B0)

Pathway: fatty acid biosynthesis (lipid metabolism) in Chlamydomonas incerta.
